# Pyruvate metabolism - Tarenaya hassleriana (spider flower)
KEGG pathway thj00620
Organism: Tarenaya hassleriana (spider flower) (Eukaryotes > Plants > Eudicots > Caper family)
Derived from the reference map by orthology, which does not show that the pathway is active here.
Class: Metabolism > Carbohydrate metabolism

## C4-dicarboxylic acid cycle, NADP - malic enzyme type (module M00172, complete in this genome)
1) Phosphoenolpyruvate => Oxaloacetate. Orthophosphate + Oxaloacetate <=> H2O + Phosphoenolpyruvate + CO2 (R00345, EC 4.1.1.31). Catalysed by phosphoenolpyruvate carboxylase: 104802255, 104808410, 104804737, 104822563, 104823477, 104815570.
2) Oxaloacetate <=> (S)-Malate. (S)-Malate + NADP+ <=> Oxaloacetate + NADPH + H+ (R00343, EC 1.1.1.82). Catalysed by malate dehydrogenase (NADP+): 104824214.
3) (S)-Malate <=> Pyruvate + CO2. (S)-Malate + NADP+ <=> Pyruvate + CO2 + NADPH + H+ (R00216, EC 1.1.1.40). Catalysed by malate dehydrogenase (oxaloacetate-decarboxylating)(NADP+): 104804006, 104800411, 104813548, 104811264.
4) Pyruvate <=> Phosphoenolpyruvate. ATP + Pyruvate + Orthophosphate <=> AMP + Phosphoenolpyruvate + Diphosphate (R00206, EC 2.7.9.1). Catalysed by pyruvate, orthophosphate dikinase: 104820228.

## Pyruvate oxidation, pyruvate => acetyl-CoA (module M00307, complete in this genome)
1) Pyruvate + Thiamin diphosphate => 2-(alpha-Hydroxyethyl)thiamine diphosphate. Pyruvate + Thiamin diphosphate <=> 2-(alpha-Hydroxyethyl)thiamine diphosphate + CO2 (R00014, EC 1.2.4.1). Catalysed by pyruvate dehydrogenase E1 component subunit alpha: 104808849, 104801350, 104825902, 104822067, 104819639; pyruvate dehydrogenase E1 component subunit beta: 104808262, 104814305, 104812671, 104825031, 104825476.
2) 2-(alpha-Hydroxyethyl)thiamine diphosphate + Enzyme N6-(lipoyl)lysine <=> [Dihydrolipoyllysine-residue acetyltransferase] S-acetyldihydrolipoyllysine + Thiamin diphosphate (R03270, EC 1.2.4.1). Catalysed by pyruvate dehydrogenase E1 component subunit alpha: 104808849, 104801350, 104825902, 104822067, 104819639; pyruvate dehydrogenase E1 component subunit beta: 104808262, 104814305, 104812671, 104825031, 104825476.
3) [Dihydrolipoyllysine-residue acetyltransferase] S-acetyldihydrolipoyllysine <=> Acetyl-CoA + Enzyme N6-(dihydrolipoyl)lysine. Acetyl-CoA + Enzyme N6-(dihydrolipoyl)lysine <=> CoA + [Dihydrolipoyllysine-residue acetyltransferase] S-acetyldihydrolipoyllysine (R02569, EC 2.3.1.12). Catalysed by pyruvate dehydrogenase E2 component (dihydrolipoyllysine-residue acetyltransferase): 104810360, 104805952, 104813373, 104825703, 104823502, 104822773.
* Alternative to steps 1-3: Pyruvate => Acetyl-CoA. Pyruvate + CoA + NAD+ <=> Acetyl-CoA + CO2 + NADH + H+ (R00209, EC 1.2.1.104). Catalysed by pyruvate dehydrogenase E1 component subunit alpha: 104808849, 104801350, 104825902, 104822067, 104819639; pyruvate dehydrogenase E1 component subunit beta: 104808262, 104814305, 104812671, 104825031, 104825476; dihydrolipoyl dehydrogenase: 104820298, 104820322, 104821792, 104818858; pyruvate dehydrogenase E2 component (dihydrolipoyllysine-residue acetyltransferase): 104810360, 104805952, 104813373, 104825703, 104823502, 104822773.
4) Enzyme N6-(dihydrolipoyl)lysine <=> Enzyme N6-(lipoyl)lysine. Enzyme N6-(dihydrolipoyl)lysine + NAD+ <=> Enzyme N6-(lipoyl)lysine + NADH + H+ (R07618, EC 1.8.1.4). Catalysed by dihydrolipoyl dehydrogenase: 104820298, 104820322, 104821792, 104818858.

## Further reactions
* Oxaloacetate <=> (S)-Malate. (S)-Malate + NAD+ <=> Oxaloacetate + NADH + H+ (R00342, EC 1.1.1.37). Catalysed by malate dehydrogenase: 104808620, 104806834, 104801085, 104826085; malate dehydrogenase: 104807857, 104799628, 104804850, 104821420, 104818455, 104815567.
* Phosphoenolpyruvate => Pyruvate. ATP + Pyruvate <=> ADP + Phosphoenolpyruvate (R00200, EC 2.7.1.40). Catalysed by pyruvate kinase: 104798471, 104808583, 104800354, 104818158, 104814428, 104813475, 104827491, 104818402, 104822803, 104811715, 104820738, 104823473, 104816451, 104825124.
* Acetyl phosphate => Acetate. Acetyl phosphate + H2O <=> Acetate + Orthophosphate (R00317, EC 3.6.1.7). Catalysed by acylphosphatase: 104823233.
* Acetate <=> Acetyl adenylate. ATP + Acetate <=> Diphosphate + Acetyl adenylate (R00316, EC 6.2.1.1). Catalysed by acetyl-CoA synthetase: 104809015, 104809016, 104815254; acetate/butyrate---CoA ligase: 104820275, 104802600, 104820274.
* Acetyl adenylate <=> Acetyl-CoA. Acetyl adenylate + CoA <=> AMP + Acetyl-CoA (R00236, EC 6.2.1.1). Catalysed by acetyl-CoA synthetase: 104809015, 104809016, 104815254; acetate/butyrate---CoA ligase: 104820275, 104802600, 104820274.
* Acetyl-CoA => Acetoacetyl-CoA. 2 Acetyl-CoA <=> CoA + Acetoacetyl-CoA (R00238, EC 2.3.1.9). Catalysed by acetyl-CoA C-acetyltransferase: 104819035, 104812791.
* Acetyl-CoA => (S)-Malate. (S)-Malate + CoA <=> Acetyl-CoA + H2O + Glyoxylate (R00472, EC 2.3.3.9). Catalysed by malate synthase: 104825008.
* (S)-Malate <=> Pyruvate. (S)-Malate + NAD+ <=> Pyruvate + CO2 + NADH + H+ (R00214, EC 1.1.1.39). Catalysed by malate dehydrogenase (decarboxylating): 104821820, 104817017, 104801455.
* Acetyl-CoA => Malonyl-CoA. ATP + Acetyl-CoA + HCO3- <=> ADP + Orthophosphate + Malonyl-CoA (R00742, EC 6.4.1.2). Catalysed by acetyl-CoA carboxylase, biotin carboxylase subunit: 104808914, 104815314; acetyl-CoA carboxylase carboxyl transferase subunit alpha: 104805781, 104806526; acetyl-CoA carboxylase carboxyl transferase subunit beta: accD (32981799); acetyl-CoA carboxylase biotin carboxyl carrier protein: 104802957, 104802971, 104827172, 104822334; acetyl-CoA carboxylase / biotin carboxylase 1: 104813126.
* Acetyl-CoA => alpha-Isopropylmalate. alpha-Isopropylmalate + CoA <=> Acetyl-CoA + 3-Methyl-2-oxobutanoic acid + H2O (R01213, EC 2.3.3.13). Catalysed by 2-isopropylmalate synthase: 104809691, 104818358, 104818365, 104813896.
* (R)-Lactate => Pyruvate. (R)-Lactate + 2 Ferricytochrome c <=> Pyruvate + 2 Ferrocytochrome c + 2 H+ (R00197, EC 1.1.2.4). Catalysed by D-lactate dehydrogenase (cytochrome): 104799266.
* Oxaloacetate <=> Phosphoenolpyruvate. ATP + Oxaloacetate <=> ADP + Phosphoenolpyruvate + CO2 (R00341, EC 4.1.1.49). Catalysed by phosphoenolpyruvate carboxykinase (ATP): 104798690, 104824928.
* Phosphoenolpyruvate => Pyruvate. Nucleoside triphosphate + Pyruvate <=> NDP + Phosphoenolpyruvate (R02320, EC 2.7.1.40). Catalysed by pyruvate kinase: 104798471, 104808583, 104800354, 104818158, 104814428, 104813475, 104827491, 104818402, 104822803, 104811715, 104820738, 104823473, 104816451, 104825124.
* (S)-Malate <=> Fumarate. (S)-Malate <=> Fumarate + H2O (R01082, EC 4.2.1.2). Catalysed by fumarate hydratase, class II: 104802185.
* (S)-Lactate <=> Pyruvate. (S)-Lactate + NAD+ <=> Pyruvate + NADH + H+ (R00703, EC 1.1.1.27). Catalysed by L-lactate dehydrogenase: 104798465, 104813333.
* Ethanol <=> Acetaldehyde. Ethanol + NADP+ <=> Acetaldehyde + NADPH + H+ (R00746, EC 1.1.1.2). Catalysed by alcohol dehydrogenase (NADP+): 104805608, 104816649, 104806546.
* Acetaldehyde <=> Acetate. Acetaldehyde + NAD+ + H2O <=> Acetate + NADH + H+ (R00710, EC 1.2.1.3). Catalysed by aldehyde dehydrogenase (NAD+): 104806831, 104822138, 104819765, 104819135, 104813155, 104822963, 104818230, 104811164, 104824647; aldehyde dehydrogenase family 7 member A1: 104815620.
* Ethanol <=> Acetaldehyde. Ethanol + NAD+ <=> Acetaldehyde + NADH + H+ (R00754, EC 1.1.1.1). Catalysed by alcohol dehydrogenase: 104798999, 104806455, 104809295; S-(hydroxymethyl)glutathione dehydrogenase / alcohol dehydrogenase: 104806923, 104826054; alcohol dehydrogenase class-P: 104798999, 104806455, 104809295, 104798873, 104806844, 104812075.
* (R)-S-Lactoylglutathione => (R)-Lactate. (R)-S-Lactoylglutathione + H2O <=> Glutathione + (R)-Lactate (R01736, EC 3.1.2.6). Catalysed by hydroxyacylglutathione hydrolase: 104802317, 104803823, 104826196, 104826876.
* Methylglyoxal => (R)-Lactate. (R)-Lactate <=> Methylglyoxal + H2O (R09796, EC 4.2.1.130). Catalysed by D-lactate dehydratase: 104802426, 104824175, 104824176.
* (R)-S-Lactoylglutathione <=> Methylglyoxal. (R)-S-Lactoylglutathione <=> Glutathione + Methylglyoxal (R02530, EC 4.4.1.5). Catalysed by lactoylglutathione lyase: 104808316, 104800584, 104811096, 104817647, 104818731.

## Compounds on the reference map, across all species
Pyruvate; Acetyl-CoA; Acetate; Oxaloacetate; Succinate; Formate; Thiamin diphosphate; Phosphoenolpyruvate; Malonyl-CoA; Acetaldehyde; Fumarate; (S)-Malate; (S)-Lactate; Acetyl phosphate; (R)-Lactate; Acetoacetyl-CoA; (S)-Lactaldehyde; Ethanol; Methylglyoxal; (R)-Lactaldehyde; (R)-2-Hydroxybutane-1,2,4-tricarboxylate; (R)-2-Ethylmalate; alpha-Isopropylmalate; Acetylenedicarboxylate; (R)-S-Lactoylglutathione; 2-Hydroxyethylenedicarboxylate; 2-(alpha-Hydroxyethyl)thiamine diphosphate; Acetyl adenylate; 2-Propylmalate; Enzyme N6-(lipoyl)lysine; Enzyme N6-(dihydrolipoyl)lysine; [Dihydrolipoyllysine-residue acetyltransferase] S-acetyldihydrolipoyllysine

## Modules complete in this genome
* C4-dicarboxylic acid cycle, NADP - malic enzyme type (M00172)
* CAM (Crassulacean acid metabolism), dark (M00168)
* Pyruvate oxidation, pyruvate => acetyl-CoA (M00307)
* CAM (Crassulacean acid metabolism), light (M00169)

## Related pathways
* Glycolysis / Gluconeogenesis; Citrate cycle (TCA cycle); Fatty acid biosynthesis; Alanine, aspartate and glutamate metabolism; Glycine, serine and threonine metabolism; Valine, leucine and isoleucine biosynthesis; Lysine biosynthesis; Glyoxylate and dicarboxylate metabolism; Propanoate metabolism; Butanoate metabolism; Nicotinate and nicotinamide metabolism
